PHAs Metabolism in Saccharopolyspora spinosa NRRL 18395
Subsystem of EMBL GEMs Saccharopolyspora spinosa NRRL 18395, a genome-scale metabolic model of Saccharopolyspora spinosa NRRL 18395. It holds 6 reactions and 1 gene.
The model file names no subsystems; reactions are grouped by the subsystem or pathway that their identifiers have in BiGG, VMH, KEGG or MetaCyc, so a group may be only a fragment of its pathway.

1. 3 Hydroxyacyl ACPCoA Transacylase (3HAACOAT120)
   (R)-3-Hydroxydodecanoyl-[acyl-carrier protein] + CoA <-> Acyl carrier protein + (R)-3-Hydroxydodecanoyl-CoA  (cytosol)

2. 3 Hydroxyacyl ACPCoA Transacylase (3HAACOAT140)
   (R)-3-Hydroxytetradecanoyl-[acyl-carrier protein] + CoA <-> Acyl carrier protein + (R)-3-hydroxytetradecanoyl-coa  (cytosol)

3. 3 Hydroxyacyl ACPCoA Transacylase (3HAACOAT80)
   (R)-3-Hydroxyoctanoyl-[acyl-carrier protein] + CoA <-> Acyl carrier protein + (R)-Hydroxyoctanoyl-CoA  (cytosol)

4. 3R  3 Hydroxyacyl CoANADP oxidoreductase (RHACOAR80), EC 1.1.1.36
   3-Oxooctanoyl-CoA + H+ + NADPH <-> NADP+ + (R)-Hydroxyoctanoyl-CoA  (cytosol)
   Genes: WP_010315239.1

5. 3R  3 Hydroxyacyl CoANADP oxidoreductase (RHACOAR140), EC 1.1.1.36
   3-Oxotetradecanoyl-CoA + H+ + NADPH <-> NADP+ + (R)-3-hydroxytetradecanoyl-coa  (cytosol)
   Genes: WP_010315239.1

6. R  Hydroxyacyl CoANADP oxidoreductase (RHACOAR120)
   3-Oxododecanoyl-CoA + H+ + NADPH <-> NADP+ + (R)-3-Hydroxydodecanoyl-CoA  (cytosol)
   Genes: WP_010315239.1